Organism: Brassica napus
Source: MapMan bin assignment (PLAZA 5.0)

Genes assigned to this bin (40):
A01p26220 A01p35660 A02p00180 A02p07140 A03p04270 A03p11740 A03p20760 A03p40840 A04p05900 A04p28810 A05p08340 A05p30830 A05p37240 A06p20910 A06p27040 A09p46730 A10p16580 A10p27640 BNapus_Darmor_BZH_scaffold_82p00090 C01p20930 C01p33330 C01p45270 C02p04090 C02p12490 C03p04710
C03p13800 C03p24400 C03p49730 C03p70690 C04p10330 C04p38810 C04p66080 C04p69500 C05p46740 C05p55700 C06p12870 C06p21640 C08p29060 C09p51780 C09p67700

MapMan bin: Cytoskeleton organisation > microfilament network > actin filament protein
Identifier: 20.2.1
Parent bin: Cytoskeleton organisation > microfilament network
